# LOC_Os03g09170 targets (part 10 of 10)

Organism: Oryza sativa Japonica Group
Source: PlantRegMap

Genes with the motif in their promoter, continued:
LOC_Os04g51280, LOC_Os02g49810, LOC_Os10g42700, LOC_Os07g43060, LOC_Os03g21930, LOC_Os07g44790, LOC_Os11g12120, LOC_Os04g36680, LOC_Os03g21900, LOC_Os08g21554, LOC_Os08g41940, LOC_Os04g08540, LOC_Os06g04390, LOC_Os08g08860, LOC_Os06g04040, LOC_Os06g22540, LOC_Os10g28460, LOC_Os07g11530, LOC_Os03g60380, LOC_Os09g13970, LOC_Os02g08370, LOC_Os04g32390, LOC_Os11g33160, LOC_Os09g38020, LOC_Os09g19570,
LOC_Os05g38390, LOC_Os09g25150, LOC_Os05g38280, LOC_Os05g44350, LOC_Os07g37700, LOC_Os08g05880, wsl8, LOC_Os01g35530, LOC_Os05g06280, LOC_Os12g39670, LOC_Os05g48890, LOC_Os06g04580, LOC_Os06g19420, LOC_Os01g49080, LOC_Os10g20390, LOC_Os09g34120, LOC_Os01g59030, LOC_Os11g14060, LOC_Os01g55094, LOC_Os01g72940, LOC_Os07g08410, LOC_Os03g61540, LOC_Os06g06510, LOC_Os06g35600, LOC_Os06g48290,
LOC_Os09g06330, LOC_Os09g14680, LOC_Os05g28750, LOC_Os11g15720, LOC_Os03g22240, LOC_Os08g06290, LOC_Os08g04870, LOC_Os03g22330, LOC_Os06g50670, LOC_Os04g32140, LOC_Os07g14330, LOC_Os03g40230, LOC_Os07g22900, LOC_Os08g32560, LOC_Os03g18330, LOC_Os07g45470, LOC_Os07g42390, LOC_Os03g57080, LOC_Os04g35080, LOC_Os08g06230, LOC_Os05g32210, LOC_Os03g15070, LOC_Os01g59510, LOC_Os01g13150, LOC_Os05g49990,
LOC_Os12g43500, LOC_Os04g35260, LOC_Os06g39500, LOC_Os02g10950, LOC_Os09g15680, LOC_Os10g09240, LOC_Os05g15720, LOC_Os12g12150, LOC_Os04g12480, LOC_Os06g44660, LOC_Os12g27860, LOC_Os06g02510, LOC_Os01g13050, LOC_Os12g10240, LOC_Os11g43130, LOC_Os03g31230, LOC_Os09g11090, LOC_Os06g02930, LOC_Os03g56050, LOC_Os01g49680, LOC_Os12g08510, LOC_Os02g22130, LOC_Os12g13600, LOC_Os06g50620, LOC_Os12g31470,
LOC_Os11g37290, LOC_Os05g02160, LOC_Os02g29220, LOC_Os04g24090, LOC_Os02g58270, LOC_Os02g54720, LOC_Os04g24600, LOC_Os05g20190, LOC_Os07g10130, LOC_Os03g12520, LOC_Os10g40080, LOC_Os06g33140, LOC_Os10g02650, LOC_Os03g39100, LOC_Os07g13100, LOC_Os08g27240, LOC_Os02g03030, LOC_Os02g15220, LOC_Os11g15580, LOC_Os12g10150, LOC_Os06g50480, LOC_Os02g55658, LOC_Os11g33934, LOC_Os03g18480, LOC_Os02g36780,
LOC_Os05g03510, LOC_Os03g02874, LOC_Os03g56370, LOC_Os11g02310, LOC_Os04g56010, LOC_Os01g57480, LOC_Os04g38700, LOC_Os02g35230, LOC_Os03g64190, LOC_Os03g41070, LOC_Os07g09450, LOC_Os05g10360, LOC_Os03g32119, LOC_Os04g16060, LOC_Os01g08020, LOC_Os04g10340, SPO11-3, LOC_Os01g62820, LOC_Os01g53070, LOC_Os11g11460, LOC_Os07g24480, LOC_Os11g10880, LOC_Os05g24390, LOC_Os02g03070, LOC_Os01g22309,
LOC_Os01g24750, LOC_Os09g13100, LOC_Os10g03300, LOC_Os10g23940, LOC_Os12g34300, LOC_Os03g46730, LOC_Os04g06000, LOC_Os07g29320, LOC_Os03g56250, LOC_Os02g58300, LOC_Os02g13300, LOC_Os07g34270, LOC_Os01g10250, LOC_Os07g07630, LOC_Os02g15060, LOC_Os12g02180, LOC_Os01g12690, LOC_Os01g31310, LOC_Os01g14360, LOC_Os07g32850, LOC_Os09g23220, LOC_Os08g23580, LOC_Os05g04210, LOC_Os12g31260, LOC_Os03g37030,
LOC_Os06g42140, LOC_Os01g02070, LOC_Os07g19400, LOC_Os04g11610, LOC_Os05g19280, LOC_Os06g43875, LOC_Os08g38680, LOC_Os01g29250, LOC_Os06g44460, LOC_Os02g31270, LOC_Os04g43440, LOC_Os01g45940, LOC_Os03g49510, LOC_Os03g15010, LOC_Os10g08620, LOC_Os07g32170, LOC_Os03g32780, LOC_Os02g14929, LOC_Os04g25480, LOC_Os02g01350, LOC_Os01g73234, LOC_Os04g23990, LOC_Os08g09930, LOC_Os08g05260, LOC_Os06g31880,
LOC_Os01g25630, LOC_Os04g43960, LOC_Os06g51250, LOC_Os09g04380, LOC_Os05g34710, LOC_Os06g24460, LOC_Os02g33430, LOC_Os12g43320, LOC_Os01g01420, LOC_Os04g29010, LOC_Os11g38430, LOC_Os06g48270, LOC_Os05g46570, LOC_Os02g50360, LOC_Os01g41760, LOC_Os07g03600, LOC_Os09g21170, LOC_Os02g45650, LOC_Os05g02250, LOC_Os03g49290, LOC_Os11g08670, LOC_Os03g50810, LOC_Os03g14840, LOC_Os03g06270, LOC_Os01g24280,
LOC_Os03g19230, LOC_Os08g23240, LOC_Os10g21790, LOC_Os06g13580, LOC_Os04g39070, LOC_Os07g08340, LOC_Os11g26850, LOC_Os05g16750, LOC_Os05g05210, LOC_Os10g26150, LOC_Os03g03730, LOC_Os07g46620, LOC_Os06g01470, LOC_Os12g40530, LOC_Os08g15790, LOC_Os11g14600, LOC_Os05g37180, LOC_Os01g31830, LOC_Os12g40880, LOC_Os11g05556, LOC_Os04g40130, LOC_Os07g05510, LOC_Os06g39810, LOC_Os06g46540, LOC_Os06g31400,
LOC_Os07g29190, LOC_Os05g11390, LOC_Os10g15340, LOC_Os08g37104, LOC_Os08g10710, LOC_Os06g31780, LOC_Os04g10434, LOC_Os07g27560, LOC_Os02g12370, LOC_Os03g25314, LOC_Os08g05300, LOC_Os06g28910, LOC_Os06g38720, LOC_Os07g33280, LOC_Os07g18710, LOC_Os05g06000, LOC_Os04g58040, LOC_Os12g10850, LOC_Os04g10420, LOC_Os11g04295, LOC_Os01g28350, LOC_Os02g24205, LOC_Os02g25600, LOC_Os04g28060, LOC_Os08g42020,
LOC_Os05g22790, LOC_Os01g23770, LOC_Os05g18419, LOC_Os07g48330, LOC_Os03g18630, LOC_Os03g63074, LOC_Os02g05520, LOC_Os03g10360, LOC_Os05g31390, LOC_Os05g30750, LOC_Os02g01740, LOC_Os05g45880, LOC_Os10g34370, LOC_Os02g19020, LOC_Os12g07780, LOC_Os07g07260, LOC_Os03g07110, LOC_Os03g13060, LOC_Os05g25640, LOC_Os09g12910, LOC_Os10g10630, LOC_Os03g03150, LOC_Os09g30050, LOC_Os06g08480, LOC_Os07g31340,
LOC_Os03g58890, LOC_Os10g06510, LOC_Os11g43650, LOC_Os11g14740, LOC_Os07g42280, LOC_Os09g03680, LOC_Os03g46424, LOC_Os09g37360, LOC_Os03g11130, LOC_Os04g19670, LOC_Os04g05630, LOC_Os11g28910, LOC_Os11g11660, LOC_Os03g25380, LOC_Os02g34950, LOC_Os08g13490, LOC_Os04g58600, LOC_Os11g04380, LOC_Os05g17380, LOC_Os11g35070, LOC_Os08g16570, LOC_Os03g06100, LOC_Os11g47370, LOC_Os09g29370, LOC_Os07g15340,
LOC_Os12g21690, LOC_Os01g09500, LOC_Os08g05020, LOC_Os02g42700, LOC_Os03g05350, LOC_Os12g19230, LOC_Os08g36600, LOC_Os06g32440, LOC_Os08g23700, LOC_Os02g57850, LOC_Os03g10220, LOC_Os01g49770, LOC_Os06g04670, LOC_Os04g01439, LOC_Os11g39890, LOC_Os05g39520, LOC_Os08g35550, LOC_Os12g01380, LOC_Os02g33720, LOC_Os08g24090, LOC_Os05g19010, LOC_Os01g61410, LOC_Os06g33110, LOC_Os05g41670, LOC_Os10g30450,
LOC_Os07g04460, LOC_Os01g57530, LOC_Os01g18880, LOC_Os12g32499, LOC_Os02g52480, LOC_Os03g25940, LOC_Os12g27190, LOC_Os02g54750, LOC_Os09g19900, LOC_Os10g15164, LOC_Os03g01650, LOC_Os07g05670, LOC_Os05g06330, LOC_Os03g10050, LOC_Os11g04930, LOC_Os03g29830, LOC_Os11g06930, LOC_Os02g30460, LOC_Os09g04130, LOC_Os02g35880, LOC_Os12g36130, LOC_Os05g34770, LOC_Os01g08150, LOC_Os03g07234, LOC_Os09g27620,
LOC_Os02g55110, LOC_Os01g41280, LOC_Os01g38310, LOC_Os12g40720, LOC_Os07g28790, LOC_Os11g39300, LOC_Os05g14520, LOC_Os06g04630, LOC_Os08g34640, LOC_Os09g20300, LOC_Os08g34960, LOC_Os06g02100, LOC_Os05g14290, LOC_Os07g39950, LOC_Os02g18784, LOC_Os08g25780, LOC_Os04g45550, LOC_Os08g08205, LOC_Os04g56330, LOC_Os07g15910, LOC_Os01g65970, LOC_Os03g37234, LOC_Os06g49420, LOC_Os06g10370, LOC_Os08g26875,
LOC_Os01g37550, LOC_Os07g36930, LOC_Os01g20000, LOC_Os10g40550, LOC_Os07g30900, LOC_Os12g40540, LOC_Os06g13960, LOC_Os08g16700, LOC_Os11g38640, LOC_Os11g19480, LOC_Os04g02650, LOC_Os03g46200, LOC_Os09g17440, LOC_Os04g18900, LOC_Os09g07100, LOC_Os11g36550, LOC_Os11g40390, LOC_Os06g43090, LOC_Os07g14220, LOC_Os08g15450, LOC_Os03g53780, LOC_Os01g40140, LOC_Os10g35750, LOC_Os05g06390, LOC_Os09g34160,
LOC_Os10g02700, LOC_Os11g05260, LOC_Os08g41420, LOC_Os04g14210, LOC_Os07g07460, LOC_Os03g34230, LOC_Os07g33090, LOC_Os11g33170, LOC_Os05g37920, LOC_Os02g33570, LOC_Os08g08910, LOC_Os08g13600, LOC_Os01g35270, LOC_Os01g38700, LOC_Os08g30810, LOC_Os11g41820, LOC_Os05g12270, LOC_Os09g09940, LOC_Os04g49780, LOC_Os11g31880, LOC_Os02g55920, LOC_Os01g05850, LOC_Os10g09430, LOC_Os05g19650, LOC_Os03g56830,
LOC_Os05g06860, LOC_Os08g23350, LOC_Os03g07920, LOC_Os05g42240, LOC_Os01g32000, LOC_Os03g40290, LOC_Os06g08460, LOC_Os02g32060, LOC_Os08g28050, LOC_Os09g33540, LOC_Os01g64540, LOC_Os03g37915, LOC_Os03g57510, LOC_Os07g41014, LOC_Os04g07540, LOC_Os08g20486, LOC_Os10g33910, LOC_Os03g27760, LOC_Os03g15590, LOC_Os06g41520, LOC_Os11g01890, LOC_Os06g18040, LOC_Os07g30620, LOC_Os12g15240, LOC_Os02g46300,
LOC_Os11g39100, LOC_Os12g27720, LOC_Os06g46830, LOC_Os01g59610, LOC_Os06g49430, LOC_Os11g39770, LOC_Os08g28820, LOC_Os01g57310, LOC_Os07g31270, LOC_Os12g36710, LOC_Os09g21720, LOC_Os02g12000, LOC_Os04g10360, LOC_Os12g01420, LOC_Os03g39700, LOC_Os03g38990, LOC_Os02g56480, LOC_Os04g08170, LOC_Os02g16510, LOC_Os11g38810, LOC_Os08g37290, LOC_Os03g08180, LOC_Os08g27630, LOC_Os08g27440, LOC_Os06g23290,
LOC_Os06g07210, LOC_Os09g26190, LOC_Os01g15420, LOC_Os02g53380, LOC_Os09g03820, LOC_Os07g34920, LOC_Os08g10090, LOC_Os06g11840, LOC_Os12g22140, LOC_Os07g27750, LOC_Os01g56210, LOC_Os04g31130, LOC_Os03g03600, LOC_Os07g36090, LOC_Os02g58250, LOC_Os12g26040, LOC_Os12g04980, LOC_Os11g07560, LOC_Os10g39790, LOC_Os02g38029, LOC_Os05g03030, LOC_Os11g13820, LOC_Os03g47610, LOC_Os07g22390, LOC_Os12g15550,
LOC_Os02g26840, LOC_Os03g62230, LOC_Os01g71300, LOC_Os10g07554, LOC_Os03g37760, LOC_Os04g32590, LOC_Os03g62770, LOC_Os08g31550, LOC_Os07g07590, LOC_Os07g37550, LOC_Os02g42210, LOC_Os02g39060, LOC_Os01g36930, LOC_Os07g27790, LOC_Os12g29300, LOC_Os02g46700, LOC_Os07g25570, LOC_Os01g51950, LOC_Os08g07710, LOC_Os03g15330, LOC_Os03g19490, LOC_Os07g33420, LOC_Os01g10180, LOC_Os09g12150, LOC_Os04g35390,
LOC_Os02g06130, LOC_Os01g65800, LOC_Os10g10270, LOC_Os12g43620, LOC_Os04g24290, LOC_Os01g58220, LOC_Os10g20500, LOC_Os12g12860, LOC_Os01g60690, LOC_Os01g11830, LOC_Os05g26800, LOC_Os06g09860, LOC_Os05g03200, LOC_Os01g37220, LOC_Os04g35690, LOC_Os07g04990, LOC_Os03g44720, LOC_Os01g28150, LOC_Os04g04330, LOC_Os01g17010, LOC_Os03g19880, LOC_Os05g35370, LOC_Os02g31110, LOC_Os04g20710, LOC_Os04g20290,
LOC_Os07g01620, LOC_Os12g37490, LOC_Os12g42210, LOC_Os09g20880, LOC_Os04g51792, LOC_Os11g44500, LOC_Os03g03760, LOC_Os01g19670, LOC_Os04g29050, LOC_Os11g40170, LOC_Os10g33550, LOC_Os01g11740, LOC_Os06g29010, LOC_Os03g55000, LOC_Os07g18830, LOC_Os06g44190, LOC_Os09g25945, LOC_Os04g13130, LOC_Os02g32180, LOC_Os01g62690, LOC_Os09g02690, LOC_Os01g28200, LOC_Os10g41510, LOC_Os04g05410, LOC_Os06g36980,
LOC_Os10g32300, LOC_Os12g42230, LOC_Os03g07840, LOC_Os04g49685, LOC_Os10g22960, LOC_Os01g72970, LOC_Os06g49310, LOC_Os05g06080, LOC_Os09g26360, LOC_Os08g24510, LOC_Os03g22220, LOC_Os11g07070, LOC_Os06g10240, LOC_Os08g01230, LOC_Os11g37130, LOC_Os01g74050, LOC_Os03g63690, LOC_Os02g37810, LOC_Os01g68330, LOC_Os04g35520, LOC_Os10g29260, LOC_Os01g38580, LOC_Os02g37610, LOC_Os05g48940, LOC_Os09g02430,
LOC_Os04g55720, LOC_Os05g32560, LOC_Os04g23890, LOC_Os06g24040, LOC_Os02g18050, LOC_Os10g15390, LOC_Os01g74350, LOC_Os02g58410, LOC_Os06g01180, LOC_Os03g15380, LOC_Os01g28184, LOC_Os11g18520, LOC_Os08g39490, LOC_Os06g47294, LOC_Os08g25460, LOC_Os03g27420, LOC_Os04g29850, LOC_Os11g22290, LOC_Os11g35900, LOC_Os03g38880, LOC_Os09g13180, LOC_Os03g17310, LOC_Os08g04440, LOC_Os01g19580, LOC_Os10g12548,
LOC_Os10g17880, LOC_Os01g16440, LOC_Os03g07000, LOC_Os12g36320, LOC_Os05g32530, LOC_Os06g48750, LOC_Os06g09950, LOC_Os03g06980, LOC_Os11g02660, LOC_Os08g35120, LOC_Os12g38650, LOC_Os10g41850, LOC_Os02g38470, LOC_Os11g26130, LOC_Os01g37260, LOC_Os09g28640, LOC_Os11g11230, LOC_Os01g03070, LOC_Os03g44850, LOC_Os11g07330, LOC_Os02g33700, LOC_Os01g58750, LOC_Os04g28290, LOC_Os06g32750, LOC_Os12g36980,
LOC_Os02g12220, LOC_Os06g39410, LOC_Os12g31380, LOC_Os01g40240, LOC_Os10g40770, LOC_Os03g44820, LOC_Os10g25660, LOC_Os11g32670, LOC_Os06g25000, LOC_Os03g10060, LOC_Os11g04894, LOC_Os06g40990, LOC_Os08g39030, LOC_Os03g08700, LOC_Os04g26700, LOC_Os10g37990, LOC_Os03g22890, LOC_Os07g09200, LOC_Os07g28100, LOC_Os02g26790, LOC_Os01g73970, LOC_Os03g35454, LOC_Os03g58910, LOC_Os08g21370, LOC_Os02g37880,
LOC_Os03g02390, LOC_Os08g36060, LOC_Os06g07869, LOC_Os12g28960, LOC_Os03g63770, LOC_Os08g44410, LOC_Os12g08720, LOC_Os03g39390, LOC_Os11g06220, LOC_Os08g30560, LOC_Os01g22990, LOC_Os09g32190, LOC_Os04g30680, LOC_Os11g09580, LOC_Os05g04510, LOC_Os01g39220, LOC_Os10g30100, LOC_Os04g41320, LOC_Os10g02440, LOC_Os05g06630, LOC_Os03g61340, LOC_Os01g42540, LOC_Os06g36430, LOC_Os05g09000, LOC_Os08g32340,
LOC_Os05g31650, LOC_Os03g63740, LOC_Os04g48440, LOC_Os06g29380, LOC_Os06g51500, LOC_Os07g49180, LOC_Os04g37960, LOC_Os08g25680, LOC_Os10g36966, LOC_Os07g24370, LOC_Os01g21990, LOC_Os08g33120, LOC_Os02g42340, LOC_Os01g12180, LOC_Os04g47480, LOC_Os05g45850, LOC_Os12g05280, LOC_Os10g01070, LOC_Os08g32200, LOC_Os08g20750, LOC_Os09g10020, LOC_Os01g65820, LOC_Os06g24320, LOC_Os03g37460, LOC_Os03g30092,
LOC_Os09g36660, LOC_Os01g64900, LOC_Os01g51370, LOC_Os05g25530, LOC_Os04g56350, LOC_Os05g14810, LOC_Os06g44830, LOC_Os08g19810, LOC_Os05g48320, LOC_Os01g37200, LOC_Os06g15550, LOC_Os04g10690, LOC_Os07g18090, LOC_Os02g26810, LOC_Os05g50654, LOC_Os04g04000, LOC_Os11g06090, LOC_Os06g45880, LOC_Os08g17170, LOC_Os11g34100, LOC_Os03g44890, LOC_Os03g08000, LOC_Os06g08380, LOC_Os03g19860, LOC_Os07g36300,
LOC_Os01g43260, LOC_Os05g34120, LOC_Os10g11384, LOC_Os06g15210, LOC_Os04g46190, LOC_Os05g31940, LOC_Os02g26520, LOC_Os02g24020, LOC_Os03g06670, LOC_Os11g09850, LOC_Os12g34790, LOC_Os01g01230, LOC_Os06g33980, LOC_Os11g41700, LOC_Os02g45940, LOC_Os08g04630, LOC_Os07g23169, LOC_Os03g56990, LOC_Os08g14490, LOC_Os12g27060, LOC_Os06g32630, LOC_Os01g04910, LOC_Os03g64370, LOC_Os02g35100, LOC_Os02g25560,
LOC_Os11g14870, LOC_Os11g24210, LOC_Os09g27640, LOC_Os10g25620, LOC_Os09g27200, LOC_Os12g41050, LOC_Os09g03540, LOC_Os02g03520, LOC_Os02g29150, LOC_Os03g01340, LOC_Os01g08430, LOC_Os06g35160, LOC_Os09g25740, LOC_Os01g43100, LOC_Os03g14100, LOC_Os09g12350, LOC_Os01g65350, LOC_Os01g26100, LOC_Os01g39120, LOC_Os12g02670, LOC_Os05g39640, LOC_Os07g28590, LOC_Os02g33980, LOC_Os10g18704, LOC_Os01g07000,
LOC_Os05g25340, LOC_Os04g25960, LOC_Os07g02140, LOC_Os03g49210, LOC_Os01g31950, LOC_Os01g08590, LOC_Os02g48260, LOC_Os08g04390, LOC_Os10g31910, LOC_Os11g15360, LOC_Os12g21870, LOC_Os06g39580, LOC_Os03g60750, LOC_Os09g31180, LOC_Os08g31860, LOC_Os01g37380, LOC_Os03g56980, LOC_Os01g24820, LOC_Os09g29910, LOC_Os01g38970, LOC_Os05g26180, LOC_Os03g44810, LOC_Os03g49360, LOC_Os08g15080, LOC_Os03g47100,
LOC_Os09g17620, LOC_Os07g08190, LOC_Os07g19020, LOC_Os08g36410, LOC_Os02g38650, LOC_Os07g29420, LOC_Os01g46440, LOC_Os02g21990, LOC_Os01g14110, LOC_Os05g06680, LOC_Os06g15360, LOC_Os07g01580, LOC_Os11g26630, LOC_Os12g22020, LOC_Os07g45370, LOC_Os02g10870, LOC_Os10g20630, LOC_Os02g04730, LOC_Os08g17320, LOC_Os11g29480, LOC_Os02g04550, LOC_Os02g51200, LOC_Os06g38840, LOC_Os08g32130, LOC_Os03g16660,
LOC_Os02g56320, LOC_Os01g21750, LOC_Os01g53440, LOC_Os05g11030, LOC_Os11g31820, LOC_Os06g42205, LOC_Os04g32150, LOC_Os10g32240, LOC_Os04g37470, LOC_Os11g21990, LOC_Os11g03430, LOC_Os10g01400, LOC_Os01g08010, LOC_Os12g26270, LOC_Os02g12490, LOC_Os08g31930, LOC_Os10g40070, LOC_Os07g02250, LOC_Os08g07020, LOC_Os09g20510, LOC_Os06g47320, LOC_Os05g01450, LOC_Os04g43750, LOC_Os02g05365, LOC_Os06g22654,
LOC_Os08g32390, LOC_Os07g12590, LOC_Os06g31210, LOC_Os07g38310, LOC_Os05g27660, LOC_Os03g31190, LOC_Os10g23280, LOC_Os01g15270, LOC_Os03g39710, LOC_Os02g05080, LOC_Os10g34071, LOC_Os04g47370, LOC_Os03g11860, LOC_Os08g27950, LOC_Os11g38890, LOC_Os01g13720, LOC_Os07g30790, LOC_Os09g23370, LOC_Os04g54380, LOC_Os04g45360, LOC_Os02g04660, LOC_Os01g07880, LOC_Os04g42189, LOC_Os01g27910, LOC_Os12g24870,
LOC_Os11g15200, LOC_Os04g26200, LOC_Os08g31590, LOC_Os01g59720, LOC_Os01g43570, LOC_Os12g34830, LOC_Os12g03700, LOC_Os11g11140, LOC_Os01g66360, LOC_Os12g13120, LOC_Os11g34710, LOC_Os02g57500, LOC_Os11g25050, LOC_Os01g49900, LOC_Os12g11750, LOC_Os07g38860, LOC_Os04g51009, LOC_Os02g32770, LOC_Os05g01750, LOC_Os07g16780, LOC_Os11g04330, LOC_Os03g02030, LOC_Os12g38670, LOC_Os05g40130, LOC_Os02g39230,
LOC_Os04g47650, LOC_Os03g33400, LOC_Os08g02410, LOC_Os04g43080, LOC_Os07g41360, LOC_Os03g01770, LOC_Os04g26510, LOC_Os06g21480, LOC_Os06g23160, LOC_Os04g29200, LOC_Os02g32760, LOC_Os10g18400, LOC_Os02g13500, LOC_Os05g42200, LOC_Os02g12410, LOC_Os11g35100, LOC_Os07g44950, LOC_Os11g01710, LOC_Os04g12780, LOC_Os01g73590, LOC_Os03g19390, LOC_Os03g57930, LOC_Os07g46370, LOC_Os11g15610, LOC_Os12g07790,
LOC_Os12g07950, LOC_Os06g45950, LOC_Os06g07810, LOC_Os07g36680, LOC_Os04g48820, LOC_Os10g38850, LOC_Os03g48090, LOC_Os11g45800, LOC_Os07g03640, LOC_Os02g29750, LOC_Os04g03000, LOC_Os06g23810, LOC_Os07g07800, LOC_Os08g38570, LOC_Os01g08760, LOC_Os02g40880, LOC_Os06g11070, LOC_Os03g19770, LOC_Os04g44810, LOC_Os05g27610, LOC_Os06g44810, LOC_Os05g01950, LOC_Os10g29660, LOC_Os01g67430, LOC_Os11g15710,
LOC_Os01g12520, LOC_Os05g03060, LOC_Os04g16160, LOC_Os04g57930, LOC_Os02g58770, LOC_Os03g11614, LOC_Os06g41990, LOC_Os04g30200, LOC_Os08g29650, LOC_Os04g34950, LOC_Os03g20220, LOC_Os02g02750, LOC_Os10g08400, LOC_Os10g23050, LOC_Os11g10970, LOC_Os03g30390, LOC_Os01g70100, LOC_Os01g70800, LOC_Os10g40060, LOC_Os06g02270, LOC_Os10g40190, LOC_Os01g24110, LOC_Os11g26720, LOC_Os01g53760, LOC_Os11g38410,
LOC_Os04g45690, LOC_Os12g44010, LOC_Os02g26420, LOC_Os07g35720, LOC_Os04g10490, LOC_Os10g33874, LOC_Os06g37640, LOC_Os08g05910, LOC_Os03g19470, LOC_Os08g23670, LOC_Os03g55760, LOC_Os05g38520, LOC_Os01g55720, LOC_Os11g13694, LOC_Os01g09750, LOC_Os01g25520, LOC_Os10g34990, LOC_Os04g41020, LOC_Os02g57580, LOC_Os09g27180, LOC_Os02g30490, LOC_Os07g04120, LOC_Os07g08160, LOC_Os03g49640, LOC_Os04g21660,
LOC_Os03g21759, LOC_Os04g31670, LOC_Os08g26490, LOC_Os04g51480, LOC_Os03g27360, LOC_Os06g44050, LOC_Os03g38480, LOC_Os06g44800, LOC_Os12g24340, LOC_Os05g34900, LOC_Os11g22760, LOC_Os07g38150, LOC_Os08g32850, LOC_Os02g27100, LOC_Os01g09760, LOC_Os06g21660, LOC_Os03g53890, LOC_Os01g63580, LOC_Os08g20100, LOC_Os06g47290, LOC_Os11g06770, LOC_Os03g26960, LOC_Os10g08830, LOC_Os05g14040, LOC_Os02g50372,
LOC_Os12g19140, LOC_Os07g20780, LOC_Os02g31867, LOC_Os07g36220, LOC_Os09g25440, LOC_Os01g67750, LOC_Os10g21479, LOC_Os03g09220, LOC_Os05g38700, LOC_Os03g44270, LOC_Os08g44480, LOC_Os06g07140, LOC_Os09g14880, LOC_Os06g13090, LOC_Os09g32540, LOC_Os09g03850, LOC_Os06g45020, LOC_Os07g43604, LOC_Os11g06520, LOC_Os11g15080, LOC_Os04g42530, LOC_Os04g31960, LOC_Os12g03800, LOC_Os02g03250, LOC_Os05g05730,
LOC_Os07g33180, LOC_Os10g39190, LOC_Os09g26400, LOC_Os03g46030, LOC_Os07g34880, LOC_Os05g38110, LOC_Os01g56764, LOC_Os10g32280, LOC_Os01g68310, LOC_Os04g58550, LOC_Os12g36360, LOC_Os09g37790, LOC_Os08g07850, LOC_Os03g64140, LOC_Os02g25750, LOC_Os02g55070, LOC_Os02g12794, LOC_Os06g04510, LOC_Os11g34910, LOC_Os06g05410, LOC_Os05g25400, LOC_Os06g13640, LOC_Os07g17340, LOC_Os03g22450, LOC_Os05g40620,
LOC_Os01g71460, LOC_Os09g35960, LOC_Os09g38990, LOC_Os11g25140, LOC_Os02g43480, LOC_Os08g23900, LOC_Os02g12090, LOC_Os01g60250, LOC_Os01g67350, LOC_Os10g22130, LOC_Os08g26920, LOC_Os03g26060, LOC_Os08g02030, LOC_Os10g16810, LOC_Os11g43330, LOC_Os06g06730, LOC_Os07g02960, LOC_Os02g01630, LOC_Os03g11560, LOC_Os12g27520, LOC_Os07g45730, LOC_Os03g40610, LOC_Os04g06388, LOC_Os08g14970, LOC_Os06g37070,
LOC_Os02g17990, LOC_Os09g36530, LOC_Os12g22870, LOC_Os04g32790, LOC_Os04g13200, LOC_Os10g26670, LOC_Os05g47490, LOC_Os11g45295, LOC_Os08g20636, LOC_Os07g09710, LOC_Os07g30980, LOC_Os09g28560, LOC_Os06g17950, LOC_Os02g52880, LOC_Os06g19970, LOC_Os02g25760, LOC_Os01g64380, LOC_Os04g42900, LOC_Os06g12640, LOC_Os12g20410, LOC_Os03g27710, LOC_Os01g38090, LOC_Os07g02270, LOC_Os10g41083, LOC_Os07g26960,
LOC_Os01g32980, LOC_Os06g20180, LOC_Os08g21450, LOC_Os08g37600, LOC_Os10g30210, LOC_Os11g43240, LOC_Os07g06460, LOC_Os05g22670, LOC_Os06g19380, LOC_Os11g06410, LOC_Os07g11110, LOC_Os01g68710, LOC_Os07g39500, LOC_Os12g37740, LOC_Os09g20890, LOC_Os12g41850, LOC_Os01g46650, LOC_Os02g04810, LOC_Os02g03110, LOC_Os06g42600, LOC_Os07g12770, LOC_Os12g02700, LOC_Os10g39510, LOC_Os04g34180, LOC_Os05g29090,
LOC_Os07g10780, LOC_Os05g03210, LOC_Os02g39880, LOC_Os01g14270, LOC_Os01g55090, LOC_Os10g34520, LOC_Os02g35315, LOC_Os09g20570, LOC_Os07g27230, LOC_Os06g44440, LOC_Os12g14520, LOC_Os05g11990, LOC_Os05g35980, LOC_Os01g06080, LOC_Os05g07700, LOC_Os10g37430, LOC_Os08g44520, LOC_Os11g32320, LOC_Os01g34060, LOC_Os10g41280, LOC_Os05g23720, LOC_Os09g32944, LOC_Os08g02660, LOC_Os07g46039, LOC_Os08g06810,
LOC_Os07g02620, LOC_Os10g11750, LOC_Os06g03240, LOC_Os05g45910, LOC_Os08g08790, LOC_Os03g01530, LOC_Os11g40360, LOC_Os03g62400, LOC_Os08g02980, LOC_Os10g41590, LOC_Os12g13770, LOC_Os08g40780, LOC_Os07g13010, LOC_Os10g32110, LOC_Os06g09810, LOC_Os08g35880, LOC_Os04g38330, LOC_Os11g43934, LOC_Os03g25770, LOC_Os01g59940, LOC_Os11g09610, LOC_Os06g09050, LOC_Os11g29800, LOC_Os02g33730, LOC_Os02g20110,
LOC_Os05g51440, LOC_Os12g40750, LOC_Os02g34030, LOC_Os05g26560, LOC_Os03g63640, LOC_Os02g52540, LOC_Os02g30624, LOC_Os06g29290, LOC_Os02g41540, LOC_Os11g06970, LOC_Os09g24480, LOC_Os06g23260, LOC_Os06g32340, LOC_Os03g12010, LOC_Os10g26859, LOC_Os03g18570, LOC_Os06g39400, LOC_Os05g24110, LOC_Os01g53840, LOC_Os08g21770, LOC_Os06g48870, LOC_Os11g36940, LOC_Os11g12240, LOC_Os07g49410, LOC_Os11g42040,
LOC_Os01g13270, LOC_Os02g01920, LOC_Os08g08220, LOC_Os03g49740, LOC_Os10g26610, LOC_Os04g46800, LOC_Os03g63700, LOC_Os12g01150, LOC_Os06g33180, LOC_Os07g23390, LOC_Os09g07850, LOC_Os08g01770, LOC_Os06g30770, LOC_Os05g34530, LOC_Os01g46710, LOC_Os09g08330, LOC_Os01g40320, LOC_Os06g16980, LOC_Os02g36300, LOC_Os02g39140, LOC_Os09g16000, LOC_Os04g49530, LOC_Os10g26660, LOC_Os02g01880, LOC_Os09g23980,
LOC_Os03g26490, LOC_Os10g25740, LOC_Os04g44880, LOC_Os12g29170, LOC_Os05g01510, LOC_Os04g50010, LOC_Os01g67440, LOC_Os03g14254, LOC_Os03g07510, LOC_Os01g46920, LOC_Os10g18700, LOC_Os03g31500, LOC_Os04g01950, LOC_Os07g29594, LOC_Os03g50860, LOC_Os05g06140, LOC_Os11g44880, LOC_Os06g18860, LOC_Os03g63580, LOC_Os01g21660, LOC_Os05g45080, ChrUn.fgenesh.gene.73, LOC_Os06g25470, LOC_Os05g09160, LOC_Os10g13870,
LOC_Os04g10180, LOC_Os05g14660, LOC_Os04g13260, LOC_Os07g13870, LOC_Os02g38850, LOC_Os11g42300, LOC_Os06g46680, LOC_Os11g42400, LOC_Os05g49100, LOC_Os12g13950, LOC_Os11g27530, LOC_Os01g71190, LOC_Os10g41240, LOC_Os12g14100, LOC_Os07g46760, LOC_Os05g50020, LOC_Os03g29600, LOC_Os03g08630, LOC_Os03g19400, LOC_Os06g14700, LOC_Os02g05600, LOC_Os11g13980, LOC_Os11g29380, LOC_Os12g05470, LOC_Os02g36340,
LOC_Os07g39590, LOC_Os07g02740, LOC_Os04g48740, LOC_Os06g43580, LOC_Os01g10910, LOC_Os08g27678, LOC_Os11g18750, LOC_Os10g06330, LOC_Os03g32020, LOC_Os09g09010, LOC_Os11g09070, LOC_Os03g29864, LOC_Os03g53845, LOC_Os05g28970, LOC_Os05g08820, LOC_Os01g65380, LOC_Os09g39180, LOC_Os02g09900, LOC_Os03g19690, LOC_Os01g50650, LOC_Os07g32550, LOC_Os03g39910, LOC_Os01g71880, LOC_Os01g03900, LOC_Os08g26409,
LOC_Os05g04030, LOC_Os06g10700, LOC_Os03g60440, LOC_Os04g35530, LOC_Os09g23990, LOC_Os06g03590, TIP5;1, LOC_Os09g12550, LOC_Os12g10820, LOC_Os07g04860, LOC_Os12g37419, LOC_Os11g07660, LOC_Os03g52940, LOC_Os02g40830, LOC_Os06g49180, LOC_Os05g27490, LOC_Os03g02480, LOC_Os08g41010, LOC_Os09g16370, LOC_Os11g38959, LOC_Os01g14320, LOC_Os07g38664, LOC_Os02g05199, LOC_Os01g11350, LOC_Os09g23290,
LOC_Os03g39720, LOC_Os07g13180, LOC_Os11g10960, LOC_Os08g11590, LOC_Os06g11330, LOC_Os11g46880, LOC_Os01g34480, LOC_Os09g30140, LOC_Os09g02830, LOC_Os06g35950, LOC_Os06g24770, LOC_Os05g11660, LOC_Os12g23690, LOC_Os12g16970, LOC_Os02g22630, LOC_Os12g24900, LOC_Os08g04170, LOC_Os01g31629, LOC_Os12g34330, LOC_Os07g05800, LOC_Os02g18390, LOC_Os12g28230, LOC_Os09g39130, LOC_Os06g47040, LOC_Os04g50720,
LOC_Os04g45300, LOC_Os11g29360, LOC_Os12g17860, LOC_Os01g71200, LOC_Os07g23430, LOC_Os10g06390, LOC_Os01g56140, LOC_Os01g21110, LOC_Os03g63410, LOC_Os03g18410, LOC_Os06g15995, LOC_Os11g32620, LOC_Os07g34150, LOC_Os07g43830, LOC_Os11g22460, LOC_Os04g43380, LOC_Os02g40210, LOC_Os08g37810, LOC_Os01g18160, LOC_Os06g14520, LOC_Os06g41050, LOC_Os12g30430, LOC_Os11g36800, LOC_Os01g07590, LOC_Os03g55930,
LOC_Os09g28440, LOC_Os01g59970, LOC_Os01g12860, LOC_Os05g43460, LOC_Os02g49332, LOC_Os05g16160, LOC_Os07g07360, LOC_Os06g01160, LOC_Os02g49150, LOC_Os01g36200, LOC_Os07g38690, LOC_Os09g21100, LOC_Os11g05300, LOC_Os01g02940, LOC_Os10g33790, LOC_Os12g37130, LOC_Os03g24250, LOC_Os05g33770, LOC_Os02g08520, LOC_Os07g39990, LOC_Os08g08830, LOC_Os04g08796, LOC_Os08g11660, LOC_Os03g50720, LOC_Os11g01240,
LOC_Os06g07650, LOC_Os04g16500, LOC_Os08g43550, LOC_Os06g45050, LOC_Os03g29584, LOC_Os01g63720, LOC_Os10g01060, LOC_Os04g51020, LOC_Os01g59060, LOC_Os07g12640, LOC_Os07g24280, LOC_Os12g39070, LOC_Os01g67550, LOC_Os08g34910, LOC_Os07g43700, LOC_Os04g43370, LOC_Os07g29560, LOC_Os12g27530, LOC_Os08g44930, LOC_Os01g36970, LOC_Os01g27190, LOC_Os04g03510, LOC_Os05g04770, LOC_Os06g12129, LOC_Os11g06350,
LOC_Os05g05970, LOC_Os02g34570, LOC_Os05g40560, LOC_Os12g43710, LOC_Os01g05530, LOC_Os05g48650, LOC_Os06g45640, LOC_Os09g36120, LOC_Os10g24840, LOC_Os02g03500, LOC_Os01g27740, LOC_Os06g43900, LOC_Os01g58990, LOC_Os03g15180, LOC_Os04g42030, LOC_Os04g48780, LOC_Os07g08770, LOC_Os01g12540, LOC_Os12g40520, LOC_Os05g34550, LOC_Os03g41530, LOC_Os05g31760, LOC_Os06g16290, LOC_Os06g12600, LOC_Os09g20550,
LOC_Os01g29830, LOC_Os05g03830, LOC_Os10g21060, LOC_Os10g03960, LOC_Os12g05220, LOC_Os04g46770, LOC_Os04g09410, LOC_Os11g08180, LOC_Os05g27920, LOC_Os08g27290, LOC_Os10g09820, LOC_Os04g09790, LOC_Os03g29035, LOC_Os08g10620, LOC_Os09g15880, LOC_Os11g38100, LOC_Os02g20990, LOC_Os01g13550, LOC_Os08g38220, LOC_Os12g14030, LOC_Os03g25310, LOC_Os09g07490, LOC_Os06g45240, LOC_Os09g26470, LOC_Os01g52630,
LOC_Os12g42600, LOC_Os11g43580, LOC_Os12g24130, LOC_Os07g08070, LOC_Os09g35930, LOC_Os04g12790, LOC_Os05g08100, LOC_Os01g14820, LOC_Os06g50450, LOC_Os02g38340, LOC_Os12g43960, LOC_Os12g21610, LOC_Os12g32630, ChrUn.fgenesh.gene.66, LOC_Os02g15130, LOC_Os03g49730, LOC_Os01g60080, LOC_Os10g10724, LOC_Os10g33440, LOC_Os01g12930, LOC_Os01g66890, LOC_Os05g02820, LOC_Os01g42280, LOC_Os08g34370, LOC_Os12g17804,
LOC_Os10g25800, LOC_Os02g32930, LOC_Os06g49120
